MapMan bin: Multi-process regulation > circadian clock system > light-dependent circadian clock regulator (XCT)
Species: Fragaria vesca
Database: MapMan bin assignment (PLAZA 5.0)
Identifier: 27.1.9
Parent bin: Multi-process regulation > circadian clock system

Genes assigned to this bin (1):
- FvH4_1g25110
